Organism: Glycine max
Source: MapMan bin assignment (PLAZA 5.0)

Genes assigned to this bin (1):
- LOC100306183 (50S ribosomal protein L15, chloroplastic)

MapMan bin: Protein biosynthesis > organelle machinery > plastidial ribosome > large ribosomal subunit proteome > component psRPL15
Identifier: 17.7.2.1.13
Parent bin: Protein biosynthesis > organelle machinery > plastidial ribosome > large ribosomal subunit proteome
